vitamin E biosynthesis (tocopherols)

Organism: Cannabis sativa Purple Kush
Source: Csativa_pkCyc enzyme list, placed on PMN pathways by enzyme name (computationally predicted pathway/genome database)

Identifier: PWY-1422
Synonyms: tocopherol biosynthesis
Pathway class: Vitamin Biosynthesis; Quinol and Quinone Biosynthesis
Evidence in the reference record: computational

Summary (from the reference record of this pathway):
Vitamin E refers to a collection of tocopherols including alpha-, beta-, gamma-, and delta-tocopherols which differ only in the number and position of methyl groups on the chromanol ring. Tocopherols are essential dietary components for humans and animals and act primarily as antioxidants. As for plants, they are proposed to be involved in the protection of chloroplast lipids and chlorophylls against oxidative damages. Alpha-tocopherol has been shown with the highest vitamin E activity. Tocopherols are synthesized only by photosynthetic organisms. Genes of all the pathway enzymes have been cloned from Arabidopsis.

Reaction steps:
1. 3-(4-hydroxyphenyl)pyruvate + dioxygen => CO2 + homogentisate (EC 1.13.11.27; 4-HYDROXYPHENYLPYRUVATE-DIOXYGENASE-RXN)
   enzyme: 4-hydroxyphenylpyruvate dioxygenase, encoded by PK11899.1, PK06761.1, PK22076.1, PK03554.1, PK14177.1
2. H+ + homogentisate + phytyl diphosphate => 2-methyl-6-phytyl-1,4-benzoquinol + CO2 + diphosphate (EC 2.5.1.115; RXN-2541)
   enzyme: homogentisate phytyltransferase, encoded by PK11068.1, PK02092.1, PK13891.1
3. S-adenosyl-L-methionine + 2-methyl-6-phytyl-1,4-benzoquinol => H+ + 2,3-dimethyl-6-phytyl-1,4-benzoquinol + S-adenosyl-L-homocysteine (EC 2.1.1.295; RXN-2542)
   enzyme: 2-methyl-6-phytyl-1,4-benzoquinone methyltransferase, encoded by PK00905.1, PK16810.1, PK27808.1
4. 2,3-dimethyl-6-phytyl-1,4-benzoquinol => γ-tocopherol (EC 5.5.1.24; RXN-2543)
   enzyme: gamma-tocopherol cyclase, encoded by PK22674.1
5. S-adenosyl-L-methionine + γ-tocopherol => H+ + S-adenosyl-L-homocysteine + α-tocopherol (EC 2.1.1.95; TOCOPHEROL-O-METHYLTRANSFERASE-RXN)
   enzyme: gamma-tocopherol methyltransferase, encoded by PK16346.1, PK12114.1, PK17899.1
6. 2-methyl-6-phytyl-1,4-benzoquinol => δ-tocopherol (EC 5.5.1.24; RXN-2561)
   enzyme: delta-tocopherol cyclase, encoded by PK22674.1
   follows step 2
7. S-adenosyl-L-methionine + δ-tocopherol => H+ + β-tocopherol + S-adenosyl-L-homocysteine (EC 2.1.1.95; RXN-2562)
   enzyme: delta-tocopherol methyltransferase, encoded by PK16346.1, PK12114.1, PK17899.1

Genes (15): PK11899.1, PK06761.1, PK22076.1, PK03554.1, PK14177.1, PK11068.1, PK02092.1, PK13891.1, PK00905.1, PK16810.1, PK27808.1, PK22674.1, PK16346.1, PK12114.1, PK17899.1
